A KEGG organism pathway
Organism: Spirosoma radiotolerans (Prokaryotes > Bacteria > Bacteroidota > Spirosoma)
Genes are placed on KEGG's reference pathway by orthology. The organism may not use every step.
Only part of this genome's gene assignments is listed here.

## Genes
SD10_11905: polynucleotide phosphorylase [K00962; EC 2.7.7.8]
SD10_12570: crossover junction endodeoxyribonuclease RuvC [K01159; EC 3.1.21.10]
SD10_02985: hypothetical protein [K02314; EC 5.6.2.3]
SD10_12910: DNA helicase [K02314; EC 5.6.2.3]
SD10_23040: DNA primase [K02316; EC 2.7.7.101]
SD10_19940: DNA polymerase III subunit alpha [K02337; EC 2.7.7.7]
SD10_00755: DNA polymerase III subunit beta [K02338; EC 2.7.7.7]
SD10_11415: DNA polymerase III subunit delta [K02340; EC 2.7.7.7]
SD10_22700: DNA polymerase III subunit delta [K02341; EC 2.7.7.7]
SD10_14450: DNA polymerase III [K02342; EC 2.7.7.7]
SD10_23220: DNA polymerase III subunit epsilon [K02342; EC 2.7.7.7]
SD10_26595: DNA polymerase III subunit epsilon [K02342; EC 2.7.7.7]
SD10_03685: DNA polymerase III subunit gamma/tau [K02343; EC 2.7.7.7]
SD10_23455: DNA repair exonuclease [K03547]
SD10_24305: ATP-dependent DNA helicase RuvA [K03550]
SD10_26485: ATP-dependent DNA helicase RuvB [K03551; EC 5.6.2.4]
SD10_03730: ATP-dependent DNA helicase RecQ [K03654; EC 5.6.2.4]
SD10_23090: ATP-dependent DNA helicase RecQ [K03654; EC 5.6.2.4]
SD10_27315: ATP-dependent DNA helicase RecQ [K03654; EC 5.6.2.4]
SD10_09280: ATP-dependent DNA helicase RecG [K03655; EC 5.6.2.4]
SD10_26720: ATP-dependent DNA helicase [K03657; EC 5.6.2.4]
SD10_20510: primosomal protein N' [K04066; EC 5.6.2.4]
SD10_07340: recombinase RecJ [K07462; EC 3.1.-.-]
SD10_13420: exodeoxyribonuclease V [K16898; EC 5.6.2.4, 3.1.-.-]

This pathway is Homologous recombination - Spirosoma radiotolerans.
KEGG pathway srd03440
Class: Genetic Information Processing > Replication and repair
